A KEGG organism pathway
Organism: Sorex araneus (European shrew) (Eukaryotes > Animals > Mammals > Eulipotyphla)
Projected from a reference pathway through KEGG orthologs, so not all of it need apply to this organism.

[Interactions and regulation (reference wiring, genes placed by orthology)]
* DNAJB1 inhibits DNAJC3.
* DNAJC3 inhibits EIF2AK2.
* EIF2AK2 phosphorylates EIF2S1/101555179 [EIF2S1].
* TRIM25 activates RIGI by ubiquitination.
* RIGI activates MAVS.
* MAVS indirectly activates CHUK/IKBKB/IKBKG.
* MAVS activates TRAF3.
* CHUK/IKBKB/IKBKG phosphorylates NFKBIB/NFKBIA.
* NFKBIB/NFKBIA dissociates from NFKB1/RELA.
* NFKB1/RELA induces expression of IL1A/IL1B, IL6, IL12A/IL12B, TNF, CXCL8, 101545218 [CCL2]/101542043 [CCL2], CCL5, CXCL10, ICAM1, 101549593 [IFNA] and IFNB1.
* TRAF3 activates the complex of TBK1 + IKBKE.
* The complex of TBK1 + IKBKE activates IRF3 by phosphorylation.
* IRF3 induces expression of 101549593 [IFNA] and IFNB1.
* TLR4 activates TICAM1.
* TICAM1 indirectly activates CHUK/IKBKB/IKBKG.
* TLR3 activates TICAM1.
* IFIH1 activates MAVS.
* IRAK4 activates CHUK/IKBKB and CHUK.
* CHUK is linked to IRF7 (relation type not given).
* IRF7 induces expression of 101549593 [IFNA] and IFNB1.
* CHUK/IKBKB phosphorylates NFKBIB/NFKBIA.
* CALCOCO2 inhibits TBK1.
* 101549593 [IFNA] activates IFNAR1/IFNAR2.
* IFNAR1/IFNAR2 binds JAK1/TYK2.
* JAK1/TYK2 activates STAT1/STAT2 by phosphorylation.
* STAT1/STAT2 binds IRF9.
* IRF9 induces expression of MX1/MX2, OAS3, ADAR and PML.
* IFNB1 activates IFNAR1/IFNAR2.
* IFNG activates IFNGR1/IFNGR2.
* IFNGR1/IFNGR2 binds JAK1/JAK2.
* JAK1/JAK2 activates STAT1 by phosphorylation.
* SOCS3 inhibits STAT1/STAT2.
* TNFSF10 activates TNFRSF10B.
* TNFRSF10B activates the complex of FADD + TRADD.
* The complex of FADD + TRADD activates CASP8.
* CASP8 activates BID and CASP3.
* BID activates BAX and BAK1.
* BAK1 activates 101558408 [CYC] group (101558408 [CYC], 101538879 [CYC], 101549686 [CYC], 101543860 [CYC]).
* 101558408 [CYC] group activates CASP9.
* CASP9 activates CASP3.
* BAX activates 101558408 [CYC] group.
* 101552446 [CASP1] indirectly activates IL1B, IL18 and IL33.
* PIK3R3 group (PIK3R3, PIK3R1, PIK3R2, PIK3CB, PIK3CA, PIK3CD) activates Phosphatidylinositol-3,4,5-trisphosphate.
* Phosphatidylinositol-3,4,5-trisphosphate activates AKT1/AKT2/AKT3.
* CIITA induces expression of 101559440 [MHC2] group (101559440 [MHC2], 101537059 [MHC2], 101537584 [MHC2], 101537862 [MHC2], 101538134 [MHC2], 101538664 [MHC2], 101538932 [MHC2], 101539716 [MHC2], 101540766 [MHC2], 101544551 [MHC2], 101544821 [MHC2], 101557827 [MHC2], 101558101 [MHC2], 101558910 [MHC2], 101539188 [MHC2], 101540504 [MHC2]).
* RSAD2 inhibits FDPS.
* APAF1 activates CASP9.
* PRKCA indirectly activates RAF1.
* RAF1 activates MAP2K1/MAP2K2 by phosphorylation.
* MAP2K1/MAP2K2 activates MAPK3/MAPK1/101541587 [ERK] by phosphorylation.

[Genes]
* 101547756: tryptase-like isoform X1 [K01340; EC 3.4.21.59]
* PLG (101557844): plasminogen [K01315; EC 3.4.21.7]
* 101548309: anionic trypsin-like [K01312; EC 3.4.21.4]
* 101548575: anionic trypsin-like [K01312; EC 3.4.21.4]
* 101548835: anionic trypsin [K01312; EC 3.4.21.4]
* 101549099: trypsin [K01312; EC 3.4.21.4]
* 105942995: anionic trypsin [K01312; EC 3.4.21.4]
* TMPRSS2 (101547383): transmembrane protease serine 2 [K09633; EC 3.4.21.122]
* TMPRSS4 (101544593): transmembrane protease serine 4 [K09635; EC 3.4.21.-]
* TMPRSS11D (101547541): transmembrane protease serine 11D [K09641; EC 3.4.21.-]
* PRKCB (101547658): protein kinase C beta type isoform X2 [K19662; EC 2.7.11.13]
* OAS3 (101552816): 2'-5'-oligoadenylate synthase 3 [K14216; EC 2.7.7.84]
* RNASEL (101549296): 2-5A-dependent ribonuclease [K01165]
* DNAJB1 (101557552): dnaJ homolog subfamily B member 1 [K09507]
* DNAJC3 (101539879): dnaJ homolog subfamily C member 3 [K09523]
* EIF2AK2 (101542873): interferon-induced, double-stranded RNA-activated protein kinase [K16195; EC 2.7.11.1]
* 101555179: eukaryotic translation initiation factor 2 subunit 1-like [K03237]
* EIF2S1 (101552557): eukaryotic translation initiation factor 2 subunit 1 [K03237]
* TRIM25 (101556886): E3 ubiquitin/ISG15 ligase TRIM25 [K10652; EC 2.3.2.27]
* RIGI (101557300): LOW QUALITY PROTEIN: probable ATP-dependent RNA helicase DDX58 [K12646; EC 5.6.2.6]
* IFIH1 (101559134): interferon-induced helicase C domain-containing protein 1 [K12647; EC 5.6.2.6]
* NLRX1 (101552797): NLR family member X1 [K12653]
* MAVS (101542406): mitochondrial antiviral-signaling protein [K12648]
* CHUK (101538389): inhibitor of nuclear factor kappa-B kinase subunit alpha [K04467; EC 2.7.11.10]
* IKBKB (101540472): inhibitor of nuclear factor kappa-B kinase subunit beta [K07209; EC 2.7.11.10]
* IKBKG (101536840): NF-kappa-B essential modulator isoform X1 [K07210]
* NFKBIB (101550362): NF-kappa-B inhibitor beta [K02581]
* NFKBIA (101556810): NF-kappa-B inhibitor alpha [K04734]
* NFKB1 (101549580): nuclear factor NF-kappa-B p105 subunit [K02580]
* RELA (101543163): transcription factor p65 [K04735]
* CALCOCO2 (101553423): LOW QUALITY PROTEIN: calcium-binding and coiled-coil domain-containing protein 2 [K21348]
* TLR3 (101552190): toll-like receptor 3 [K05401]
* TICAM1 (101557102): TIR domain-containing adapter molecule 1 [K05842]
* TRAF3 (101538970): TNF receptor-associated factor 3 isoform X1 [K03174]
* TBK1 (101542553): serine/threonine-protein kinase TBK1 isoform X2 [K05410; EC 2.7.11.10]
* IKBKE (101552901): inhibitor of nuclear factor kappa-B kinase subunit epsilon [K07211; EC 2.7.11.10]
* IRF3 (101542890): interferon regulatory factor 3 [K05411]
* EP300 (101542504): histone acetyltransferase p300 [K04498; EC 2.3.1.48]
* CREBBP (101558222): CREB-binding protein [K04498; EC 2.3.1.48]
* TLR4 (101548691): toll-like receptor 4 [K10160]
* TLR7 (101555293): toll-like receptor 7 [K05404]
* IRAK4 (101547526): interleukin-1 receptor-associated kinase 4 [K04733; EC 2.7.11.1]
* IRF7 (101545292): interferon regulatory factor 7 [K09447]
* IL1A (101548664): interleukin-1 alpha [K04383]
* IL1B (101550075): interleukin-1 beta [K04519]
* IL6 (101540363): interleukin-6 [K05405]
* IL12A (101539403): interleukin-12 subunit alpha [K05406]
* IL12B (101542768): interleukin-12 subunit beta [K05425]
* TNF (101558664): tumor necrosis factor [K03156]
* CXCL8 (101559441): interleukin-8 [K10030]
* 101545218: C-C motif chemokine 2 [K14624]
* 101542043: C-C motif chemokine 2 [K14624]
* CCL5 (101548921): C-C motif chemokine 5 [K12499]
* CXCL10 (101542348): C-X-C motif chemokine 10 [K12671]
* ICAM1 (101549044): LOW QUALITY PROTEIN: intercellular adhesion molecule 1 [K06490]
* 101549593: interferon alpha [K05414]
* IFNB1 (101548268): interferon beta [K05415]
* IFNAR1 (101558656): interferon alpha/beta receptor 1 [K05130]
* IFNAR2 (101559190): interferon alpha/beta receptor 2 [K05131]
* JAK1 (101556525): tyrosine-protein kinase JAK1 [K11217; EC 2.7.10.2]
* TYK2 (101550098): non-receptor tyrosine-protein kinase TYK2 [K11219; EC 2.7.10.2]
* SOCS3 (101555243): suppressor of cytokine signaling 3 [K04696]
* STAT1 (101554357): signal transducer and activator of transcription 1-alpha/beta [K11220]
* STAT2 (101550386): signal transducer and activator of transcription 2 [K11221]
* IRF9 (101556712): interferon regulatory factor 9 [K04693]
* MX1 (101547648): interferon-induced GTP-binding protein Mx1 [K14754]
* MX2 (101547923): interferon-induced GTP-binding protein Mx2 [K14754]
* ADAR (101553112): double-stranded RNA-specific adenosine deaminase isoform X1 [K12968; EC 3.5.4.37]
* PML (101549024): protein PML [K10054; EC 2.3.2.-]
* IFNG (101540972): interferon gamma [K04687]
* IFNGR1 (101546718): interferon gamma receptor 1 [K05132]
* IFNGR2 (101558386): interferon gamma receptor 2 [K05133]
* JAK2 (101550196): tyrosine-protein kinase JAK2 [K04447; EC 2.7.10.2]
* CIITA (101543552): MHC class II transactivator [K08060; EC 2.7.11.1]
* 101559440: HLA class II histocompatibility antigen, DQ beta 2 chain-like [K06752]
* 101537059: HLA class II histocompatibility antigen, DQ beta 1 chain-like [K06752]
* 101537584: LOW QUALITY PROTEIN: HLA class II histocompatibility antigen, DQ beta 1 chain-like [K06752]
* 101537862: LOW QUALITY PROTEIN: HLA class II histocompatibility antigen, DQ beta 1 chain-like [K06752]
* 101538134: HLA class II histocompatibility antigen, DQ beta 2 chain-like [K06752]
* 101538664: SLA class II histocompatibility antigen, DQ haplotype C beta chain-like [K06752]
* 101538932: LOW QUALITY PROTEIN: rano class II histocompatibility antigen, A beta chain-like [K06752]
* 101539716: LOW QUALITY PROTEIN: HLA class II histocompatibility antigen, DQ beta 1 chain-like [K06752]
* 101540766: HLA class II histocompatibility antigen, DR alpha chain [K06752]
* 101544551: SLA class II histocompatibility antigen, DQ haplotype D alpha chain-like isoform X1 [K06752]
* 101544821: SLA class II histocompatibility antigen, DQ haplotype D alpha chain-like isoform X1 [K06752]
* 101557827: HLA class II histocompatibility antigen, DM alpha chain [K06752]
* 101558101: HLA class II histocompatibility antigen, DM beta chain [K06752]
* 101558910: HLA class II histocompatibility antigen, DQ beta 1 chain-like [K06752]
* 101539188: HLA class II histocompatibility antigen, DQ beta 1 chain-like [K06752]
* 101540504: DLA class II histocompatibility antigen, DR-1 beta chain-like [K06752]
* PYCARD (101546398): apoptosis-associated speck-like protein containing a CARD [K12799]
* 101552446: caspase-1-like [K01370; EC 3.4.22.36]
* IL18 (101559035): interleukin-18 [K05482]
* IL33 (101540596): interleukin-33 [K12967]
* PIK3R3 (101547106): phosphatidylinositol 3-kinase regulatory subunit gamma isoform X1 [K02649]
* PIK3R1 (101541868): phosphatidylinositol 3-kinase regulatory subunit alpha isoform X1 [K02649]
* PIK3R2 (101540938): phosphatidylinositol 3-kinase regulatory subunit beta [K02649]
* PIK3CB (101542917): phosphatidylinositol 4,5-bisphosphate 3-kinase catalytic subunit beta isoform isoform X1 [K00922; EC 2.7.1.153]
* PIK3CA (101556597): phosphatidylinositol 4,5-bisphosphate 3-kinase catalytic subunit alpha isoform [K00922; EC 2.7.1.153]
* PIK3CD (101548304): phosphatidylinositol 4,5-bisphosphate 3-kinase catalytic subunit delta isoform [K00922; EC 2.7.1.153]
* AKT1 (101543096): RAC-alpha serine/threonine-protein kinase isoform X1 [K04456; EC 2.7.11.1]
* AKT2 (101559009): RAC-beta serine/threonine-protein kinase isoform X2 [K04456; EC 2.7.11.1]
* AKT3 (101543371): RAC-gamma serine/threonine-protein kinase isoform X1 [K04456; EC 2.7.11.1]
* CCND3 (101541507): G1/S-specific cyclin-D3 [K10152]
* CDK4 (101559274): cyclin-dependent kinase 4 [K02089; EC 2.7.11.22]
* CDK6 (101556590): cyclin-dependent kinase 6 [K02091; EC 2.7.11.22]
* TNFSF10 (101536897): tumor necrosis factor ligand superfamily member 10 [K04721]
* TNFRSF10B (101537204): tumor necrosis factor receptor superfamily member 10B [K04722]
* TNFRSF1A (101541261): tumor necrosis factor receptor superfamily member 1A [K03158]
* TRADD (101557571): tumor necrosis factor receptor type 1-associated DEATH domain protein [K03171]
* FADD (101537769): FAS-associated death domain protein [K02373]
* CASP8 (101543078): caspase-8 [K04398; EC 3.4.22.61]
* BID (101546492): BH3-interacting domain death agonist [K04726]
* BAX (101540951): apoptosis regulator BAX isoform X1 [K02159]
* BAK1 (101538133): bcl-2 homologous antagonist/killer [K14021]
* VDAC1 (101557440): voltage-dependent anion-selective channel protein 1 [K05862]
* SLC25A5 (101553449): ADP/ATP translocase 2 [K05863]
* SLC25A4 (101538265): ADP/ATP translocase 1 [K05863]
* SLC25A31 (101554026): ADP/ATP translocase 4 [K05863]
* SLC25A6 (101543714): solute carrier family 25 (mitochondrial adenine nucleotide translocator), member 4/5/6/31 [K05863]
* 101558408: cytochrome c [K08738]
* 101538879: cytochrome c [K08738]
* 101549686: cytochrome c [K08738]
* 101543860: cytochrome c [K08738]
* APAF1 (101537432): apoptotic protease-activating factor 1 [K02084]
* CASP9 (101537803): caspase-9 [K04399; EC 3.4.22.62]
* CASP3 (101539340): caspase-3 [K02187; EC 3.4.22.56]
* CPSF4 (101541547): cleavage and polyadenylation specificity factor subunit 4 isoform X1 [K14404]
* 101547318: polyadenylate-binding protein 2 [K14396]
* PABPN1L (101538486): embryonic polyadenylate-binding protein 2 [K14396]
* 101544098: embryonic polyadenylate-binding protein 2-like [K14396]
* 101537846: nuclear RNA export factor 2 [K14284]
* NXF1 (101540443): nuclear RNA export factor 1 isoform X1 [K14284]
* 101554047: nuclear RNA export factor 2-like [K14284]
* NXT1 (101538019): NTF2-related export protein 1 [K14285]
* NXT2 (101539503): NTF2-related export protein 2 [K14285]
* HNRNPUL1 (101551616): heterogeneous nuclear ribonucleoprotein U-like protein 1 isoform X1 [K15047]
* RAE1 (101538147): mRNA export factor [K14298]
* NUP98 (101548259): nuclear pore complex protein Nup98-Nup96 isoform X1 [K14297]
* RSAD2 (101543385): radical S-adenosyl methionine domain-containing protein 2 [K15045]
* FDPS (101558646): farnesyl pyrophosphate synthase [K00787; EC 2.5.1.1, 2.5.1.10]
* PRKCA (101551961): protein kinase C alpha type [K02677; EC 2.7.11.13]
* RAF1 (101545329): RAF proto-oncogene serine/threonine-protein kinase isoform X1 [K04366; EC 2.7.11.1]
* MAP2K1 (101550720): dual specificity mitogen-activated protein kinase kinase 1 [K04368; EC 2.7.12.2]
* MAP2K2 (101555057): dual specificity mitogen-activated protein kinase kinase 2 [K04369; EC 2.7.12.2]
* MAPK3 (101559341): mitogen-activated protein kinase 3 isoform X1 [K04371; EC 2.7.11.24]
* 101541587: mitogen-activated protein kinase 1-like [K04371; EC 2.7.11.24]
* MAPK1 (101545848): mitogen-activated protein kinase 1 isoform X1 [K04371; EC 2.7.11.24]
* 101545833: actin, cytoplasmic 2-like [K05692]
* ACTG1 (101557116): actin, cytoplasmic 2 [K05692]
* 101548998: actin-5C-like [K05692]
* ACTB (101544993): actin, cytoplasmic 1 isoform X1 [K05692]
* RAB11A (101550461): ras-related protein Rab-11A [K07904]
* RAB11B (101552830): ras-related protein Rab-11B [K07905]
* XPO1 (101557251): exportin-1 [K14290]
* KPNA1 (101553595): importin subunit alpha-5 [K23940]
* KPNA7 (101553897): importin subunit alpha-8 [K15043]
* KPNA2 (101552493): importin subunit alpha-1 [K15043]
* KPNA5 (101550348): importin subunit alpha-6 [K15042]
* KPNA6 (101553585): importin subunit alpha-7 isoform X1 [K15042]
* 101541678: LOW QUALITY PROTEIN: importin subunit alpha-7-like [K15042]

[Compounds on the reference map, across all species]
Hydrogen peroxide; H+; Phosphatidylinositol-3,4,5-trisphosphate

This pathway is Influenza A - Sorex araneus (European shrew).
KEGG pathway sara05164
Class: Human Diseases > Infectious disease: viral

Influenza is a contagious respiratory disease caused by influenza virus infection. Influenza A virus is responsible for both annual seasonal epidemics and periodic worldwide pandemics. Novel strains that cause pandemics arise from avian influenza virus by genetic reassortment among influenza viruses and two surface glycoproteins HA and NA form the basis of serologically distinct virus types. The innate immune system recognizes invaded virus through multiple mechanisms. Viral non-structural NS1 protein is a multifunctional virulence factor that interfere IFN-mediated antiviral response. It inhibits IFN production by blocking activation of transcription factors such as NF-kappa B and IRF3. NS1 further inhibits the activation of IFN-induced antiviral genes. PB1-F2 protein is another virulence factor that induce apoptosis of infected cells, which results in life-threatening bronchiolitis.

[Related pathways]
* Terpenoid backbone biosynthesis; Nucleocytoplasmic transport; mRNA surveillance pathway; MAPK signaling pathway; Cell cycle; Endocytosis; Apoptosis; Toll-like receptor signaling pathway; NOD-like receptor signaling pathway; RIG-I-like receptor signaling pathway; JAK-STAT signaling pathway; Viral myocarditis
